RNA processing > pre-mRNA splicing > U12-type-intron-specific minor spliceosome > U11/U12 small nuclear ribonucleoprotein particle (snRNP) > protein factor (U11/U12-65K)
Lactuca sativa, MapMan bin assignment (PLAZA 5.0)

Identifier: 16.2.4.2.4
Parent bin: RNA processing > pre-mRNA splicing > U12-type-intron-specific minor spliceosome > U11/U12 small nuclear ribonucleoprotein particle (snRNP)

Genes assigned to this bin (4):
Lsat_1_v5_gn_5_27580, Lsat_1_v5_gn_6_37921, Lsat_1_v5_gn_3_133701, Lsat_1_v5_gn_6_94960
